Organism: Marinitoga piezophila KA3, genome GCF_000255135.1 (Thermotogota); 26 of 67 orthologous groups of one pathway present.

- DusA, tRNA-dihydrouridine synthase (COG0042; EC 1.3.1.91): MARPI_RS01025 (WP_014295731.1, 297 aa)
  (1) 5,6-dihydrouridine(20) in tRNA + NADP(+) = uridine(20) in tRNA + NADPH + H(+). (2) 5,6-dihydrouridine(20) in tRNA + NAD(+) = uridine(20) in tRNA + NADH + H(+)
- MiaA, tRNA A37 N6-isopentenylltransferase MiaA (COG0324; EC 2.5.1.75): MARPI_RS05360 (WP_014296574.1, 302 aa)
  adenosine(37) in tRNA + dimethylallyl diphosphate = N(6)-dimethylallyladenosine(37) in tRNA + diphosphate
- MiaB, tRNA A37 methylthiotransferase MiaB (COG0621; EC 2.8.4.3): MARPI_RS01300 (WP_014295786.1, 430 aa), MARPI_RS03730 (WP_014296260.1, 450 aa), MARPI_RS06725 (WP_014296839.1, 434 aa)
  N(6)-dimethylallyladenosine(37) in tRNA + (sulfur carrier)-SH + AH2 + 2 S-adenosyl-L-methionine = 2-methylsulfanyl-N(6)-dimethylallyladenosine(37) in tRNA + (sulfur carrier)-H + 5'-deoxyadenosine + L-methionine + A + S-adenosyl-L-homocysteine + 2 H(+)
- TsaB, tRNA A37 threonylcarbamoyladenosine modification protein TsaB (COG1214): MARPI_RS10670 (WP_014296267.1, 224 aa)
- TsaC, tRNA A37 threonylcarbamoyladenosine synthetase subunit TsaC/SUA5/YrdC (COG0009; EC 2.7.7.87): MARPI_RS07050 (WP_014296899.1, 341 aa)
  L-threonine + hydrogencarbonate + ATP = L-threonylcarbamoyladenylate + diphosphate + H2O
- TsaD, tRNA A37 threonylcarbamoyltransferase TsaD (COG0533; EC 2.3.1.234): MARPI_RS01020 (WP_014295730.1, 335 aa)
  L-threonylcarbamoyladenylate + adenosine(37) in tRNA = N(6)-L-threonylcarbamoyladenosine(37) in tRNA + AMP + H(+)
- TsaE, tRNA A37 threonylcarbamoyladenosine biosynthesis protein TsaE (COG0802): MARPI_RS02310 (WP_050899148.1, 129 aa)
- TrmB, tRNA G46 N7-methylase TrmB (COG0220; EC 2.1.1.33): MARPI_RS06345 (WP_014296766.1, 315 aa)
  guanosine(46) in tRNA + S-adenosyl-L-methionine = N(7)-methylguanosine(46) in tRNA + S-adenosyl-L-homocysteine
- TrmD, tRNA G37 N-methylase TrmD (COG0336; EC 2.1.1.228): MARPI_RS03840 (WP_014296281.1, 254 aa)
  guanosine(37) in tRNA + S-adenosyl-L-methionine = N(1)-methylguanosine(37) in tRNA + S-adenosyl-L-homocysteine + H(+)
- MnmA, tRNA U34 2-thiouridine synthase MnmA/TrmU, contains the PP-loop ATPase domain (COG0482; EC 2.8.1.13): MARPI_RS09090 (WP_014297298.1, 363 aa)
  S-sulfanyl-L-cysteinyl-[protein] + uridine(34) in tRNA + AH2 + ATP = 2-thiouridine(34) in tRNA + L-cysteinyl-[protein] + A + AMP + diphosphate + H(+)
- MnmE, tRNA U34 5-carboxymethylaminomethyl modifying GTPase MnmE/TrmE (COG0486): MARPI_RS07595 (WP_014297007.1, 447 aa)
- PcnB, tRNA nucleotidyltransferase/poly(A) polymerase (COG0617; EC 2.7.7.72): MARPI_RS00980 (WP_014295722.1, 679 aa)
  a tRNA precursor + 2 CTP + ATP = a tRNA with a 3' CCA end + 3 diphosphate
- QueA, S-adenosylmethionine:tRNA-ribosyltransferase-isomerase (queuine synthetase) (COG0809; EC 2.4.99.17): MARPI_RS02300 (WP_014295984.1, 344 aa)
  7-aminomethyl-7-carbaguanosine(34) in tRNA + S-adenosyl-L-methionine = epoxyqueuosine(34) in tRNA + adenine + L-methionine + 2 H(+)
- SpoU, tRNA G18 (ribose-2'-O)-methylase SpoU (COG0566; EC 2.1.1.34): MARPI_RS04460 (WP_014296394.1, 240 aa)
  guanosine(18) in tRNA + S-adenosyl-L-methionine = 2'-O-methylguanosine(18) in tRNA + S-adenosyl-L-homocysteine + H(+)
- RluF, tRNA(Tyr)-35 pseudouridylate synthase RluF (COG1187): MARPI_RS00675 (WP_014295662.1, 251 aa), MARPI_RS08550 (WP_014297197.1, 225 aa)
- Tgt, Queuine/archaeosine tRNA-ribosyltransferase (COG0343; EC 2.4.2.29): MARPI_RS00865 (WP_014295699.1, 373 aa)
  7-aminomethyl-7-carbaguanine + guanosine(34) in tRNA = 7-aminomethyl-7-carbaguanosine(34) in tRNA + guanine
- TilS, tRNA(Ile)-lysidine synthase TilS/MesJ or tRNA-C32 2-thiocytidine synthase TtcA (COG0037; EC 6.3.4.19;EC 2.8.1.-): MARPI_RS02970 (WP_014296115.1, 316 aa)
  cytidine(34) in tRNA(Ile2) + L-lysine + ATP = lysidine(34) in tRNA(Ile2) + AMP + diphosphate + H(+)
- TmcAL, tRNA(Met) C34-N4-acetylcytidine synthase TmcAL (COG1323; EC 6.3.4.-): MARPI_RS03655 (WP_014296245.1, 436 aa)
- Trm4, tRNA-C34 or C48 C5-methylase Trm4/Trm9 (COG0144; EC:2.1.1.229;EC 2.1.1.-): MARPI_RS03740 (WP_014296262.1, 427 aa)
  5-(carboxymethyl)uridine(34) in tRNA + S-adenosyl-L-methionine = 5-(2-methoxy-2-oxoethyl)uridine(34) in tRNA + S-adenosyl-L-homocysteine
- TrmA, tRNA/tmRNA/rRNA uracil-C5-methylase, TrmA/RlmC/RlmD family (COG2265; EC 2.1.1.35;EC 2.1.1.189;EC 2.1.1.190): MARPI_RS00650 (WP_014295658.1, 445 aa), MARPI_RS09875 (WP_014297448.1, 383 aa)
  uridine(54) in tRNA + S-adenosyl-L-methionine = 5-methyluridine(54) in tRNA + S-adenosyl-L-homocysteine + H(+); uridine(747) in 23S rRNA + S-adenosyl-L-methionine = 5-methyluridine(747) in 23S rRNA + S-adenosyl-L-homocysteine + H(+); uridine(1939) in 23S rRNA + S-adenosyl-L-methionine = 5-methyluridine(1939) in 23S rRNA + S-adenosyl-L-homocysteine + H(+)
- TapT, tRNA-U47 aminocarboxypropyltransferase TapT (COG1187; EC:2.5.1.25): MARPI_RS00675 (WP_014295662.1, 251 aa), MARPI_RS08550 (WP_014297197.1, 225 aa)
  a uridine in tRNA + S-adenosyl-L-methionine = a 3-[(3S)-3-amino-3-carboxypropyl]uridine in tRNA + S-methyl-5'-thioadenosine + H(+)
- TrmN6, tRNA1(Val) A37 N6-methylase TrmN6 (COG4123; EC 2.1.1.223): MARPI_RS05355 (WP_014296573.1, 253 aa), MARPI_RS06275 (WP_014296753.1, 228 aa)
  adenosine(37) in tRNA1(Val) + S-adenosyl-L-methionine = N(6)-methyladenosine(37) in tRNA1(Val) + S-adenosyl-L-homocysteine + H(+)
- Trm14, tRNA-G6 N2-methylase Trm14 (COG0116; EC 2.1.1.256): MARPI_RS07965 (WP_014297081.1, 371 aa)
  guanosine(6) in tRNA + S-adenosyl-L-methionine = N(2)-methylguanosine(6) in tRNA + S-adenosyl-L-homocysteine + H(+)
- TruA, tRNA-U38,U39,U40 pseudouridine synthase TruA (COG0101; EC 5.4.99.12): MARPI_RS00410 (WP_014295611.1, 244 aa)
  uridine(38/39/40) in tRNA = pseudouridine(38/39/40) in tRNA
- TruB, tRNA-U55 pseudouridine synthase TruB (COG0130; EC 5.4.99.25): MARPI_RS06490 (WP_014296795.1, 304 aa)
  uridine(55) in tRNA = pseudouridine(55) in tRNA
- Tyw1, Wyosine [tRNA(Phe)-imidazoG37] synthetase (COG0731; EC 4.1.3.44): MARPI_RS00555 (WP_014295638.1, 312 aa)
  N(1)-methylguanosine(37) in tRNA(Phe) + pyruvate + S-adenosyl-L-methionine = 4-demethylwyosine(37) in tRNA(Phe) + 5'-deoxyadenosine + L-methionine + CO2 + H2O
Not found in this genome: MiaE (COG4445), TcdA (COG1179), Bud32 (COG3642), Pcc1 (COG2892), Trm11 (COG1041), MnmC (COG4121), MnmG (COG0445), QueC (COG0603), QueD (COG0720), QueE (COG0602), QueFC (COG0780), QueG (COG1600), CCA1 (COG1746), Cgi121 (COG1617), Gcd14 (COG2519), Pus10 (COG1258), SEN2 (COG1676), SelU (COG2603), TadA (COG0590), Tan1 (COG1818), Thg1 (COG4021), TiaS (COG1571), TmcA (COG1444), Trl1 (COG5324), Trm5 (COG2520), Trm7 (COG0293), TrmFO (COG1206), TrmJ (COG0565), Dcm (COG0270), CmoB (COG0500), CmoM (COG2227), TrmK (COG2384), TrmL (COG0219), TrmO (COG1720), TrmR (COG4122), TrmY (COG1901), Trm1 (COG1867), Trm10 (COG2419), TruD (COG0585), Tyw3 (COG1590),  (COG2117)

Pathway or system: tRNA modification.
